One subsystem of AGORA2 Eggerthella lenta Valencia, a genome-scale metabolic model of Eggerthella lenta Valencia, version 2.01: 3 reactions and 10 genes.

1. CDP-3,6-dideoxy-D-glucose 2-epimerase
   CDP-3,6-dideoxy-D-glucose ⇌ CDP-3,6-dideoxy-D-mannose  (cytosol)
   Genes: Eggerthella_lenta_Valencia.CDS.2380_CDS or Eggerthella_lenta_Valencia.CDS.3231 or Eggerthella_lenta_Valencia.CDS.3155 or Eggerthella_lenta_Valencia.CDS.3155_CDS or Eggerthella_lenta_Valencia.CDS.2380 or Eggerthella_lenta_Valencia.CDS.3231_CDS

2. Glucose-1-Phosphate Thymidylyltransferase, EC 2.7.7.24
   dTTP + D-Glucose 1-phosphate + H+ → dTDP-glucose(2-) + Diphosphate  (cytosol)
   Genes: Eggerthella_lenta_Valencia.CDS.2757 or Eggerthella_lenta_Valencia.CDS.2757_CDS
   MetaNetX MNXR69063

3. DTDPglucose 4, 6-Dehydratase, EC 4.2.1.46
   dTDP-glucose(2-) → dTDP-4-dehydro-6-deoxy-alpha-D-glucose(2-) + H2O  (cytosol)
   Genes: Eggerthella_lenta_Valencia.CDS.2755_CDS or Eggerthella_lenta_Valencia.CDS.2755
   MetaNetX MNXR5009

Subsystem: Nucleotide sugar metabolism